L-arginine biosynthesis in Siminovitchia fortis

Class: Amino-acid biosynthesis. Proteins placed by automatic annotation (unreviewed entries).

Sub-pathway: N(2)-acetyl-L-ornithine from L-glutamate
Step 1 of 4: amino-acid N-acetyltransferase (EC 2.3.1.1); glutamate N-acetyltransferase (EC 2.3.1.35). Genes: argJ (D4N35_010190, A0A443ISW3)
  L-glutamate + acetyl-CoA = N-acetyl-L-glutamate + CoA + H(+) [RHEA:24292]
  N(2)-acetyl-L-ornithine + L-glutamate = N-acetyl-L-glutamate + L-ornithine [RHEA:15349]
Step 2 of 4: acetylglutamate kinase (EC 2.7.2.8). Genes: argB (D4N35_011455, A0A443IPX0)
  N-acetyl-L-glutamate + ATP = N-acetyl-L-glutamyl 5-phosphate + ADP [RHEA:14629]
Step 4 of 4: acetylornithine transaminase (EC 2.6.1.11). Genes: argD (D4N35_011460, A0A443IPV5)
  N(2)-acetyl-L-ornithine + 2-oxoglutarate = N-acetyl-L-glutamate 5-semialdehyde + L-glutamate [RHEA:18049]

Sub-pathway: carbamoyl phosphate from bicarbonate
Step 1 of 1: carbamoyl-phosphate synthase (glutamine-hydrolyzing) (EC 6.3.5.5). Genes: carA (D4N35_002535, A0A443J179)
  hydrogencarbonate + L-glutamine + 2 ATP + H2O = carbamoyl phosphate + L-glutamate + 2 ADP + phosphate + 2 H(+) [RHEA:18633]
  L-glutamine + H2O = L-glutamate + NH4(+) [RHEA:15889]
Step 1 of 1: carbamoyl-phosphate synthase (glutamine-hydrolyzing) (EC 6.3.5.5); carbamoyl-phosphate synthase (ammonia) (EC 6.3.4.16). Genes: carB (D4N35_002540, A0A443J0W0)
  hydrogencarbonate + L-glutamine + 2 ATP + H2O = carbamoyl phosphate + L-glutamate + 2 ADP + phosphate + 2 H(+) [RHEA:18633]
  hydrogencarbonate + NH4(+) + 2 ATP = carbamoyl phosphate + 2 ADP + phosphate + 2 H(+) [RHEA:18029]

Sub-pathway: L-arginine from L-ornithine and carbamoyl phosphate
Step 2 of 3: argininosuccinate synthase (EC 6.3.4.5). Genes: argG (D4N35_012630, A0A443IP09)
  L-citrulline + L-aspartate + ATP = 2-(N(omega)-L-arginino)succinate + AMP + diphosphate + H(+) [RHEA:10932]
Step 3 of 3: argininosuccinate lyase (EC 4.3.2.1). Genes: argH (D4N35_012625, A0A443IP90)
  2-(N(omega)-L-arginino)succinate = fumarate + L-arginine [RHEA:24020]

Not placed at a step:
Other members. Genes: argR (D4N35_000600, A0A443J3E5)
